Carbohydrate-active enzymes of one genome, by CAZy family (locus or protein name [GenBank protein]).
Glycoside Hydrolases (GH) in 54 proteins; GlycosylTransferases (GT) in 36 proteins; Polysaccharide Lyases (PL) in 1 proteins; Carbohydrate Esterases (CE) in 5 proteins; Carbohydrate-Binding Modules (CBM) in 9 proteins

GH1
  JTN12_05380 (AscB) [QRZ79011.1]
  JTN12_08575 [QRZ79578.1]
  JTN12_07690 [QRZ79427.1]
  JTN12_20105 [QRZ77582.1]
  JTN12_02425 [QRZ78487.1]
  JTN12_06575 [QRZ79229.1]
  JTN12_08995 (BglA) [QRZ79652.1]
GH2
  JTN12_00890 [QRZ78206.1]
  JTN12_22470 [QRZ78011.1]
GH3
  JTN12_07220 [QRZ79343.1]
  JTN12_21380 (NagZ) [QRZ77816.1]
  JTN12_05340 (BglX) [QRZ79003.1]
GH4
  JTN12_14360 [QRZ76541.1]
  JTN12_01230 [QRZ78268.1]
  JTN12_12470 [QRZ76212.1]
  JTN12_12150 [QRZ76159.1]
  JTN12_22075 [QRZ77943.1]
GH8
  JTN12_11545 [QRZ76051.1]
  JTN12_11505 (BcsZ) [QRZ76043.1]
GH13
  JTN12_14990 (TreC) [QRZ76653.1]
  JTN12_04675 (AmyA) [QRZ78890.1]
  JTN12_11775 [QRZ76089.1]
  JTN12_01845 [QRZ78381.1]
GH18
  JTN12_21905 [QRZ77911.1]
GH23
  JTN12_14115 [QRZ76501.1]
  JTN12_15780 (SltY) [QRZ76791.1]
  JTN12_06830 (MltF) [QRZ79274.1]
  JTN12_04045 (EmtA) [QRZ78777.1]
  JTN12_09270 (MltC) [QRZ80237.1]
GH23+CBM50+CBM50
  JTN12_16915 (MltD) [QRZ77002.1]
GH31
  JTN12_20130 [QRZ77587.1]
GH32
  JTN12_18355 [QRZ77273.1]
  JTN12_08635 [QRZ80228.1]
GH36
  JTN12_12975 [QRZ76303.1]
GH37
  JTN12_11445 [QRZ80106.1]
  JTN12_04035 [QRZ78775.1]
GH42
  JTN12_17950 [QRZ77197.1]
GH43
  JTN12_16350 [QRZ76902.1]
GH43+CBM91
  JTN12_15185 [QRZ76689.1]
GH53
  JTN12_17945 [QRZ77196.1]
GH77
  JTN12_11045 (MalQ) [QRZ80031.1]
GH102
  JTN12_08195 (MltA) [QRZ79523.1]
GH103
  JTN12_07580 (MltB) [QRZ79407.1]
GH105
  JTN12_04510 [QRZ78864.1]
GH186
  JTN12_21170 (MdoG) [QRZ77779.1]
  JTN12_02350 [QRZ78472.1]
GHnc
  JTN12_11770 [QRZ76088.1]
  JTN12_22375 [QRZ77995.1]
  JTN12_21335 (YceG) [QRZ77808.1]
GT2
  JTN12_11965 [QRZ76125.1]
  JTN12_14405 (PgaC) [QRZ76550.1]
  JTN12_22500 [QRZ78017.1]
  JTN12_11515 (BcsA) [QRZ76045.1]
  JTN12_11900 [QRZ76112.1]
  JTN12_21175 (MdoH) [QRZ77780.1]
  JTN12_11975 [QRZ76127.1]
  JTN12_11565 (BcsA) [QRZ76054.1]
  JTN12_11330 (ArnC) [QRZ80083.1]
GT4
  JTN12_11955 [QRZ76123.1]
  JTN12_11960 [QRZ76124.1]
GT5
  JTN12_11085 (GlgA) [QRZ80039.1]
GT9
  JTN12_21760 [QRZ80371.1]
  JTN12_11920 (RfaF) [QRZ76116.1]
  JTN12_11940 [QRZ76120.1]
  JTN12_11950 (RfaQ) [QRZ76122.1]
  JTN12_11925 (RfaC) [QRZ76117.1]
GT19
  JTN12_16770 (LpxB) [QRZ76980.1]
GT20
  JTN12_04525 (OtsA) [QRZ78867.1]
GT26
  JTN12_13405 (RffM) (fragment) [QRZ76380.1]
GT28
  JTN12_16250 (MurG) [QRZ76882.1]
GT30
  JTN12_11970 (WaaA) [QRZ76126.1]
GT35
  JTN12_11050 (MalP) [QRZ80032.1]
  JTN12_20855 [QRZ77719.1]
  JTN12_11080 (GlgP) [QRZ80038.1]
GT51
  JTN12_10230 (MtgA) [QRZ79877.1]
  JTN12_16615 (MrcB) [QRZ76950.1]
  JTN12_10950 (MrcA) [QRZ80012.1]
  JTN12_06685 (PbpC) [QRZ79251.1]
GT56
  JTN12_13395 [QRZ76378.1]
GT73
  JTN12_11930 [QRZ76118.1]
GT83
  JTN12_11315 (ArnT) [QRZ80080.1]
GT119
  JTN12_16245 (FtsW) [QRZ76881.1]
  JTN12_19170 (MrdB) [QRZ77427.1]
GT120
  JTN12_13400 (WzyE) [QRZ76379.1]
GT121
  JTN12_11935 [QRZ76119.1]
PL22
  JTN12_08665 [QRZ79593.1]
CE4
  JTN12_01595 (PuuE) [QRZ78333.1]
CE4+GH153
  JTN12_14410 (PgaB) [QRZ76551.1]
CE8
  JTN12_19790 [QRZ77525.1]
CE9
  JTN12_19330 (NagA) [QRZ77449.1]
CE11
  JTN12_16280 (LpxC) [QRZ76888.1]
CBM34+GH13
  JTN12_17500 (MalZ) [QRZ77111.1]
CBM41+GH13
  JTN12_16600 (PulA) [QRZ76947.1]
CBM48+GH13
  JTN12_11100 (GlgB) [QRZ80042.1]
  JTN12_11095 (GlgX) [QRZ80041.1]
CBM50
  JTN12_08925 [QRZ79639.1]
  JTN12_04420 (MepM) [QRZ78847.1]
  JTN12_07880 (NlpD) [QRZ79465.1]

Together, these records describe Klebsiella quasipneumoniae Colony407.